Metabolic network rhea_SCHPO of Schizosaccharomyces pombe (strain 972 / ATCC 24843) (Fission yeast): one group of reactions.

- thiosulfate sulfurtransferase: thiosulfate + hydrogen cyanide <=> thiocyanate + 2 H(+) + sulfite [generic compartment 1]. Genes: rdl2
- lipoyl synthase: 2 oxidized [2Fe-2S]-[ferredoxin] + [[Fe-S] cluster scaffold protein carrying a second [4Fe-4S](2+) cluster] + N(6)-octanoyl-L-lysyl-[protein] + 2 S-adenosyl-L-methionine <=> 2 reduced [2Fe-2S]-[ferredoxin] + N(6)-[(R)-dihydrolipoyl]-L-lysyl-[protein] + [[Fe-S] cluster scaffold protein] + 2 5'-deoxyadenosine + 2 hydrogen sulfide + 4 Fe(3+) + 2 L-methionine [generic compartment 1]. Genes: lip5
- 3-mercaptopyruvate sulfurtransferase: [thioredoxin]-dithiol + 2-oxo-3-sulfanylpropanoate <=> [thioredoxin]-disulfide + hydrogen sulfide + pyruvate [generic compartment 1]. Genes: tum1
- biotin synthase: (4R,5S)-dethiobiotin + 2 reduced [2Fe-2S]-[ferredoxin] + (sulfur carrier)-SH + 2 S-adenosyl-L-methionine <=> 2 oxidized [2Fe-2S]-[ferredoxin] + (sulfur carrier)-H + 2 5'-deoxyadenosine + biotin + 2 L-methionine [generic compartment 1]. Genes: bio2
- cysteine desulfurase: (sulfur carrier)-SH + L-alanine <=> (sulfur carrier)-H + L-cysteine [generic compartment 1]. Genes: nfs1
- tRNA-5-taurinomethyluridine 2-sulfurtransferase: L-cysteinyl-[protein] + 5-taurinomethyl-2-thiouridine(34) in tRNA + diphosphate + AMP + A <=> S-sulfanyl-L-cysteinyl-[protein] + 5-taurinomethyluridine(34) in tRNA + AH2 + ATP [generic compartment 1]. Genes: slm3

Group: Transferases: transferring sulfur-containing groups (EC 2.8)
